GDP-alpha-D-mannose biosynthesis in Phialocephala subalpina

Class: Nucleotide-sugar biosynthesis. Proteins placed by automatic annotation (unreviewed entries).

Sub-pathway: alpha-D-mannose 1-phosphate from D-fructose 6-phosphate
Step 1 of 2: mannose-6-phosphate isomerase (EC 5.3.1.8). Genes: PAC_19334 (A0A1L7XWL7)
  D-mannose 6-phosphate = D-fructose 6-phosphate [RHEA:12356]
Step 2 of 2: phosphomannomutase (EC 5.4.2.8). Genes: PAC_00552 (A0A1L7WD73)
  alpha-D-mannose 1-phosphate = D-mannose 6-phosphate [RHEA:11140]

Sub-pathway: GDP-alpha-D-mannose from alpha-D-mannose 1-phosphate (GTP route)
Step 1 of 1: mannose-1-phosphate guanylyltransferase (EC 2.7.7.13). Genes: PAC_06949 (A0A1L7WWB4)
  alpha-D-mannose 1-phosphate + GTP + H(+) = GDP-alpha-D-mannose + diphosphate [RHEA:15229]

Not placed at a step:
Other members. Genes: PAC_02857 (A0A1L7WJM4)
